Organism: Rattus norvegicus (translated from human by orthology)
Evidence: text mining, prediction, high-throughput screens or automatic expansion of pathway diagrams; not curated as such by hand

Text-mined or predicted regulation:
- A6K6Z2 induces transcription of [this gene product] [ExTRI; PMID 19473970]
- Etv4 induces transcription of [this gene product] [GEREDB; PMID 17410536]
- Ncoa2 induces transcription of [this gene product] [ExTRI; PMID 15698540]
- Nfkb1 induces transcription of [this gene product] [ExTRI; PMID 18990758]
- Rel induces transcription of [this gene product] [ExTRI; PMID 18990758]
- Rela induces transcription of [this gene product] [ExTRI; PMID 21573233]
- Tp53 (Cellular tumor antigen p53) induces transcription of [this gene product] [GEREDB; PMID 11314015]
- Transcription factors without a cited paper, each regulates transcription of [this gene product]: A0A0A0MY02, A6HTZ6, Etv1, Foxp2, Klf5, Lyl1, Maf, Maz, Mynn, Sp1, Zc3h8 [ReMap, DoRothEA confidence D]; A0A8I5ZMQ8 [ENCODE-distal, PAZAR, DoRothEA confidence D]; A6JL80 [ARACNe-GTEx, PAZAR, DoRothEA confidence D]; A6KC47, Ets1 [PAZAR, ReMap, DoRothEA confidence B]; Cebpd, Smad3 [ARACNe-GTEx, ReMap, DoRothEA confidence C]; Egr1, Gata3, Hnf4a, Tal1, Tfap2c [PAZAR, DoRothEA confidence D]; Ep300, Jun, Max, Yy1 [ENCODE-distal]; Fos, Nr3c1 [ENCODE-proximal]; Gata2 [ENCODE-distal, ENCODE-proximal, PAZAR, DoRothEA confidence D]; Zfp263 [ENCODE-proximal, PAZAR, DoRothEA confidence D]

Target: Tnfrsf1a
Identifier: A0A8I6GJG3